Putrescine biosynthesis via agmatine pathway in Pseudomonas saponiphila

Class: Amine and polyamine biosynthesis. Proteins placed by automatic annotation (unreviewed entries).

Sub-pathway: N-carbamoylputrescine from agmatine
Step 1 of 1: agmatine deiminase (EC 3.5.3.12). Genes: aguA (SAMN05216178_5052, A0A1H4VT28)
  agmatine + H2O = N-carbamoylputrescine + NH4(+) [RHEA:18037]
